EMBL GEMs Halotalea alkalilenta IHB B 13600: 4 hydroxyphenylacetate catabolism
Organism: Halotalea alkalilenta IHB B 13600
8 reactions and 8 genes.
The model file names no subsystems; reactions are grouped by the subsystem or pathway that their identifiers have in BiGG, VMH, KEGG or MetaCyc, so a group may be only a fragment of its pathway.

reaction | equation | compartment | EC | gene rule | PMID
4HOXPACMOF: 4 hydroxyphenylacetate 3 monooxygenase FADH2 | Flavin adenine dinucleotide reduced + O2 + 4-Hydroxyphenylacetate => Flavin adenine dinucleotide oxidized + H2O + 3-4-Dihydroxyphenylacetate | cytosol | 1.14.14.9 | WP_064121618.1 or WP_064121700.1 | -
DHPDO: 3 4 dihydroxyphenylacetate 2 3 dioxygenase | O2 + 3-4-Dihydroxyphenylacetate => H+ + 2-Hydroxy-5-carboxymethylmuconate-Semialdehyde | cytosol | 1.13.11.15 | WP_064121856.1 | -
CMCMSAD: 4 carboxy 2 hydroxymuconate 6 semialdehyde dehydrogenase | H2O + Nicotinamide adenine dinucleotide + 2-Hydroxy-5-carboxymethylmuconate-Semialdehyde => 2 H+ + Nicotinamide adenine dinucleotide - reduced + 5-Carboxymethyl-2-hydroxymuconate | cytosol | 1.2.1.60 | WP_064123633.1 | -
CMHMI: 5 carboxymethyl 2 hydroxymuconate delta isomerase | 5-Carboxymethyl-2-hydroxymuconate => 5-Carboxy-2-oxohept-3-enedioate | cytosol | 5.3.3.10 | WP_064123039.1 | -
OPTCCL: 5 carboxy 2 oxohept 3 enedioate decarboxylation | H+ + 5-Carboxy-2-oxohept-3-enedioate => CO2 + 2-Hydroxyhepta-2-4-dienedioate | cytosol | - | WP_064121259.1 or WP_064121820.1 | -
2HH24DDH: 2hh24dd hydratase | H2O + 2-Hydroxyhepta-2-4-dienedioate => 4-Hydroxy-2-ketopimelate | cytosol | - | - | -
4H2KPILY: 4h2kpi Lyase | 4-Hydroxy-2-ketopimelate => Pyruvate + Succinic semialdehyde | cytosol | 4.1.2.52 | WP_064123100.1 | -
HPA3MO: 4 hydroxyphenylacetate 3 monooxygenase nadh | H+ + Nicotinamide adenine dinucleotide - reduced + O2 + 4-Hydroxyphenylacetate => H2O + Nicotinamide adenine dinucleotide + 3-4-Dihydroxyphenylacetate | cytosol | 1.14.14.9 | WP_064121618.1 or WP_064121700.1 | -

Genes: WP_064123100.1, WP_064121618.1, WP_064121700.1, WP_064123633.1, WP_064123039.1, WP_064121856.1, WP_064121259.1, WP_064121820.1